A KEGG organism pathway
Organism: Antarcticibacterium flavum (Prokaryotes > Bacteria > Bacteroidota > Antarcticibacterium)
Derived from the reference map by orthology, which does not show that the pathway is active here.

Reaction sequence 1:
1) alpha-D-Galactose => alpha-D-Galactose 1-phosphate. ATP + alpha-D-Galactose <=> ADP + alpha-D-Galactose 1-phosphate (R01092, EC 2.7.1.6). Catalysed by galactokinase: galK (FHG64_04585).
2) alpha-D-Galactose 1-phosphate <=> UDP-alpha-D-galactose. UDP-glucose + alpha-D-Galactose 1-phosphate <=> D-Glucose 1-phosphate + UDP-alpha-D-galactose (R00955, EC 2.7.7.12). Catalysed by UDPglucose--hexose-1-phosphate uridylyltransferase: FHG64_04590.

Reaction sequence 2:
1) UDP-glucose => UDP-glucuronate. UDP-glucose + H2O + 2 NAD+ <=> UDP-glucuronate + 2 NADH + 2 H+ (R00286, EC 1.1.1.22). Catalysed by UDPglucose 6-dehydrogenase: FHG64_04050.
2) UDP-glucuronate <=> UDP-D-galacturonate (R01385, EC 5.1.3.6). Catalysed by UDP-glucuronate 4-epimerase: FHG64_04045.

Reaction sequence 3 (genes listed for only part of it):
1) D-Fructose 6-phosphate => D-Glucosamine 6-phosphate. L-Glutamine + D-Fructose 6-phosphate <=> L-Glutamate + D-Glucosamine 6-phosphate (R00768, EC 2.6.1.16). Catalysed by glutamine---fructose-6-phosphate transaminase (isomerizing): glmS (FHG64_10500).
2) D-Glucosamine 6-phosphate <=> alpha-D-Glucosamine 1-phosphate. Reaction R02060. No gene is listed for this step.
3) alpha-D-Glucosamine 1-phosphate => N-Acetyl-alpha-D-glucosamine 1-phosphate. Reaction R05332. No gene is listed for this step.
4) N-Acetyl-alpha-D-glucosamine 1-phosphate => UDP-N-acetyl-alpha-D-glucosamine. Reaction R00416. No gene is listed for this step.
5) UDP-N-acetyl-alpha-D-glucosamine => UDP-N-acetyl-3-(1-carboxyvinyl)-D-glucosamine. Phosphoenolpyruvate + UDP-N-acetyl-alpha-D-glucosamine <=> UDP-N-acetyl-3-(1-carboxyvinyl)-D-glucosamine + Orthophosphate (R00660, EC 2.5.1.7). Catalysed by UDP-N-acetylglucosamine 1-carboxyvinyltransferase: murA (FHG64_18795).
6) UDP-N-acetyl-3-(1-carboxyvinyl)-D-glucosamine => UDP-N-acetylmuramate. UDP-N-acetylmuramate + NAD+ <=> UDP-N-acetyl-3-(1-carboxyvinyl)-D-glucosamine + NADH + H+ (R03191, EC 1.3.1.98). Catalysed by UDP-N-acetylmuramate dehydrogenase: murB (FHG64_13845). Alternatively: UDP-N-acetylmuramate + NADP+ <=> UDP-N-acetyl-3-(1-carboxyvinyl)-D-glucosamine + NADPH + H+ (R03192, EC 1.3.1.98). Catalysed by UDP-N-acetylmuramate dehydrogenase: murB.

Reaction sequence 4 (genes listed for only part of it):
1) alpha-D-Glucose => alpha-D-Glucose 6-phosphate. ATP + alpha-D-Glucose <=> ADP + alpha-D-Glucose 6-phosphate (R01786, EC 2.7.1.2). Catalysed by glucokinase: glk (FHG64_00635); glucokinase: FHG64_09680, FHG64_09745.
2) alpha-D-Glucose 6-phosphate <=> D-Glucose 1-phosphate. D-Glucose 1-phosphate <=> alpha-D-Glucose 6-phosphate (R00959, EC 5.4.2.2). Catalysed by phosphoglucomutase: FHG64_18565.
3) D-Glucose 1-phosphate <=> UDP-glucose. Reaction R00289. No gene is listed for this step.

Reaction sequence 5 (genes listed for only part of it):
1) D-Fructose 6-phosphate <=> D-Mannose 6-phosphate. D-Mannose 6-phosphate <=> D-Fructose 6-phosphate (R00772, EC 5.3.1.8). Catalysed by mannose-6-phosphate isomerase: FHG64_03540.
2) D-Mannose 6-phosphate <=> D-Mannose 1-phosphate. Reaction R01818. No gene is listed for this step.
3) D-Mannose 1-phosphate <=> GDP-mannose. GTP + D-Mannose 1-phosphate <=> Diphosphate + GDP-mannose (R00885, EC 2.7.7.13). Catalysed by mannose-1-phosphate guanylyltransferase: FHG64_07310.

Further reactions:
  1,6-Anhydro-N-acetyl-beta-muramate => N-Acetylmuramic acid 6-phosphate. ATP + 1,6-Anhydro-N-acetyl-beta-muramate + H2O <=> ADP + N-Acetylmuramic acid 6-phosphate (R12755, EC 2.7.1.170). Catalysed by anhydro-N-acetylmuramic acid kinase: FHG64_07405.
  D-Glucosamine 6-phosphate => D-Fructose 6-phosphate. D-Glucosamine 6-phosphate + H2O <=> D-Fructose 6-phosphate + Ammonia (R00765, EC 3.5.99.6). Catalysed by glucosamine-6-phosphate deaminase: nagB (FHG64_09715), nagB (FHG64_09750).
  UDP-N-acetyl-alpha-D-glucosamine <=> UDP-N-acetyl-D-galactosamine (R00418, EC 5.1.3.7). Catalysed by UDP-N-acetylglucosamine/UDP-N-acetyl-alpha-D-glucosaminouronate 4-epimerase: FHG64_04060.
  UDP-N-acetyl-alpha-D-glucosamine <=> UDP-N-acetyl-D-mannosamine (R00420, EC 5.1.3.14). Catalysed by UDP-N-acetylglucosamine 2-epimerase (non-hydrolysing): FHG64_14870.
  Chitobiose => N-Acetyl-D-glucosamine. Chitobiose + H2O <=> 2 N-Acetyl-D-glucosamine (R00022, EC 3.2.1.52). Catalysed by beta-N-acetylhexosaminidase: FHG64_01135, FHG64_09755; hexosaminidase: FHG64_09640.
  N-Acetylmuramic acid 6-phosphate <=> N-Acetyl-D-glucosamine 6-phosphate. (R)-Lactate + N-Acetyl-D-glucosamine 6-phosphate <=> N-Acetylmuramic acid 6-phosphate + H2O (R08555, EC 4.2.1.126). Catalysed by N-acetylmuramic acid 6-phosphate etherase: murQ (FHG64_09645).
  alpha-D-Glucose 6-phosphate <=> beta-D-Fructose 6-phosphate (R02740, EC 5.3.1.9). Catalysed by glucose-6-phosphate isomerase: FHG64_08825.
  alpha-D-Glucose 6-phosphate <=> D-Fructose 6-phosphate (R13199, EC 5.3.1.9). Catalysed by glucose-6-phosphate isomerase: FHG64_08825.
  D-Glucose 1-phosphate => dTDP-glucose. dTTP + D-Glucose 1-phosphate <=> Diphosphate + dTDP-glucose (R02328, EC 2.7.7.24). Catalysed by glucose-1-phosphate thymidylyltransferase: rfbA (FHG64_04080), FHG64_09300.
  D-Fructose => D-Fructose 6-phosphate. ATP + D-Fructose <=> ADP + D-Fructose 6-phosphate (R00760, EC 2.7.1.4). Catalysed by fructokinase: FHG64_06020.

The pathway described above: Amino sugar and nucleotide sugar metabolism - Antarcticibacterium flavum
KEGG pathway afla00520
Class: Metabolism > Glycan biosynthesis and metabolism

Modules complete in this genome:
  UDP-Gal biosynthesis, Gal => UDP-Gal (M00554)
  UDP-GlcA/GalA biosynthesis, UDP-Glc => UDP-GlcA => UDP-GalA (M00999)
